# Polyamine metabolism > putrescine > synthesis

Organism: Arabidopsis thaliana
Source: MapMan bin assignment (Mercator4 X4, Ensembl Plants 39)

Polyamine metabolism > putrescine > synthesis > plastidial/nuclear pathway (3):
ADC2, EMB1873, NLP1

Identifier: 8.1.1
Parent bin: Polyamine metabolism > putrescine
Child terms with annotated genes: Polyamine metabolism > putrescine > synthesis > plastidial/nuclear pathway (3)
